Organism: Cyclopterus lumpus. Proteins placed by automatic annotation (unreviewed entries).

Member: sphingomyelin phosphodiesterase (EC 3.1.4.12). Genes: ENSCLMG00005008565.1 (A0A8C2XFR0)
  a sphingomyelin + H2O = phosphocholine + an N-acylsphing-4-enine + H(+) [RHEA:19253]
  an N-(acyl)-sphingosylphosphocholine + H2O = an N-acyl-sphingoid base + phosphocholine + H(+) [RHEA:45300]
  1-O-octadecyl-sn-glycero-3-phosphocholine + H2O = 1-O-octadecyl-sn-glycerol + phosphocholine + H(+) [RHEA:39923]
  a sphingosylphosphocholine + H2O = a sphingoid base + phosphocholine + H(+) [RHEA:45296]
  1-hexadecanoyl-sn-glycero-3-phosphocholine + H2O = 1-hexadecanoyl-sn-glycerol + phosphocholine + H(+) [RHEA:41119]
  N-(hexadecanoyl)-sphing-4-enine-1-phosphocholine + H2O = N-hexadecanoylsphing-4-enine + phosphocholine + H(+) [RHEA:45644]
  N-(tetracosanoyl)-sphing-4-enine-1-phosphocholine + H2O = N-tetracosanoyl-sphing-4-enine + phosphocholine + H(+) [RHEA:45324]
  N-(15Z-tetracosenoyl)sphing-4-enine-1-phosphocholine + H2O = N-(15Z-tetracosenoyl)-sphing-4-enine + phosphocholine + H(+) [RHEA:45320]
Member: sphingomyelin phosphodiesterase (EC 3.1.4.12). Genes: ENSCLMG00005008565.1 (A0A8C2XCL6)
  a sphingomyelin + H2O = phosphocholine + an N-acylsphing-4-enine + H(+) [RHEA:19253]
  an N-(acyl)-sphingosylphosphocholine + H2O = an N-acyl-sphingoid base + phosphocholine + H(+) [RHEA:45300]
  1-hexadecanoyl-sn-glycero-3-phosphocholine + H2O = 1-hexadecanoyl-sn-glycerol + phosphocholine + H(+) [RHEA:41119]
  1-O-octadecyl-sn-glycero-3-phosphocholine + H2O = 1-O-octadecyl-sn-glycerol + phosphocholine + H(+) [RHEA:39923]
  a sphingosylphosphocholine + H2O = a sphingoid base + phosphocholine + H(+) [RHEA:45296]
  N-(hexadecanoyl)-sphing-4-enine-1-phosphocholine + H2O = N-hexadecanoylsphing-4-enine + phosphocholine + H(+) [RHEA:45644]
  N-(15Z-tetracosenoyl)sphing-4-enine-1-phosphocholine + H2O = N-(15Z-tetracosenoyl)-sphing-4-enine + phosphocholine + H(+) [RHEA:45320]
  N-(tetracosanoyl)-sphing-4-enine-1-phosphocholine + H2O = N-tetracosanoyl-sphing-4-enine + phosphocholine + H(+) [RHEA:45324]
Member: sphingomyelin phosphodiesterase (EC 3.1.4.12). Genes: smpd5 (A0A8C2XLC1)
  a sphingomyelin + H2O = phosphocholine + an N-acylsphing-4-enine + H(+) [RHEA:19253]
  N-(hexadecanoyl)-sphing-4-enine-1-phosphocholine + H2O = N-hexadecanoylsphing-4-enine + phosphocholine + H(+) [RHEA:45644]
Member: ceramidase (EC 3.5.1.23). Genes: acer2 (A0A8C2X4E0), acer1 (A0A8C3G955)
  an N-acylsphing-4-enine + H2O = sphing-4-enine + a fatty acid [RHEA:20856]
  N-(9Z-octadecenoyl)-sphing-4-enine + H2O = sphing-4-enine + (9Z)-octadecenoate [RHEA:41299]
  an N-acylsphinganine + H2O = sphinganine + a fatty acid [RHEA:33551]
Member. Genes: cers3a (A0A8C2W982), LOC117745921 (A0A8C2XFW1), ENSCLMG00005008805.1 (A0A8C2XI79), cers5 (A0A8C2ZL43), cers2a (A0A8C2ZZC0), cers6 (A0A8C3AWM3), LOC117729713 (A0A8C3AXB2)
  sphinganine + octadecanoyl-CoA = N-(octadecanoyl)-sphinganine + CoA + H(+) [RHEA:36547]
Member. Genes: ugcg (A0A8C2ZJT0)
  N-(9Z-octadecenoyl)-sphing-4-enine + UDP-alpha-D-xylose = beta-D-xylosyl-(1<->1')-N-(9Z-octadecenoyl)-sphing-4-enine + UDP + H(+) [RHEA:70247]
  UDP-alpha-D-xylose + an N-acylsphing-4-enine = a beta-D-xylosyl-(1<->1')-N-acylsphing-4-enine + UDP + H(+) [RHEA:70243]
Other members. Genes: sptssb (A0A8C2ZZU0), sptssa (A0A8C3AR96)

Pathway: sphingolipid metabolism (lipid metabolism) in Cyclopterus lumpus.
